# Protein export - Leadbettera azotonutricia
KEGG pathway taz03060
Organism: Leadbettera azotonutricia (Prokaryotes > Bacteria > Spirochaetota > Leadbettera)
Derived from the reference map by orthology, which does not show that the pathway is active here.
Class: Genetic Information Processing > Folding, sorting and degradation

The protein export is the active transport of proteins from the cytoplasm to the exterior of the cell, or to the periplasmic compartment in Gram-negative bacteria. The sec dependent pathway is the general protein export system that transports newly synthesized proteins into or across the cell membrane. The translocation channel is formed from a conserved trimeric membrane protein complex, called the Sec61/SecY complex. The twin-arginine translocation (Tat) pathway is another protein transport system that transports folded proteins in bacteria, archaea, and chloroplasts. Many Tat systems comprise three functionally different membrane proteins, TatA, TatB, and TatC, but TatA and TatE seem to have overlapping functions, with TatA having by far the more important role.

## Genes
* secY (TREAZ_2671): preprotein translocase, SecY subunit [K03076]
* secE (TREAZ_1289): preprotein translocase, SecE subunit [K03073]
* TREAZ_3398: translocase [K03075]
* secD (TREAZ_3377): protein-export membrane protein SecD [K03072]
* secF (TREAZ_3378): protein-export membrane protein SecF [K03074]
* TREAZ_3376: preprotein translocase, YajC subunit [K03210]
* TREAZ_2140: inner membrane protein OxaA [K03217]
* secA (TREAZ_0656): preprotein translocase, SecA subunit [K03070; EC 7.4.2.8]
* TREAZ_1687: translocase [K03070; EC 7.4.2.8]
* ffh (TREAZ_2190): signal recognition particle protein [K03106; EC 3.6.5.4]
* srpB (TREAZ_3702): Bacterial signal recognition particle RNA [K01983]
* ftsY (TREAZ_0010): signal recognition particle-docking protein FtsY [K03110]
* lepB_2 (TREAZ_0416): signal peptidase I [K03100; EC 3.4.21.89]
* lepB_1 (TREAZ_0417): signal peptidase I [K03100; EC 3.4.21.89]
* lepB_3 (TREAZ_3615): signal peptidase I [K03100; EC 3.4.21.89]
* lspA (TREAZ_1984): signal peptidase II [K03101; EC 3.4.23.36]
